MapMan bin: RNA processing > RNA 3'-end processing > mRNA polyadenylation > Cleavage Factor II (CF-IIm) complex > component Clp1
Species: Zostera marina
Database: MapMan bin assignment (PLAZA 5.0)
Identifier: 16.3.1.5.1
Parent bin: RNA processing > RNA 3'-end processing > mRNA polyadenylation > Cleavage Factor II (CF-IIm) complex

Genes assigned to this bin (1):
- Zosma05g14210
